phytyl diphosphate biosynthesis in Mycobacterium nebraskense
Subsystem of 244292.6 (emmamglass/ProbioticsAndWomensHealth), a genome-scale metabolic model of Mycobacterium nebraskense. It holds 3 reactions and 1 gene.
The model file names no subsystems; reactions are grouped by the subsystem or pathway that their identifiers have in BiGG, VMH, KEGG or MetaCyc, so a group may be only a fragment of its pathway.
Identifiers like metr:BSY238_2473 are KEGG genes, often of other species, which seem to stand in for this genome's matching genes.

- NADPH + H+ + Geranylgeranyl diphosphate <-> Dihydrogeranylgeranyl diphosphate + NADP in the cytosol. RXN-7658 (EC 1.3.1.-), encoded by metr:BSY238_2473.
- NADPH + H+ + Dihydrogeranylgeranyl diphosphate <-> NADP + Tetrahydrogeranylgeranyl diphosphate in the cytosol. RXN-7659 (EC 1.3.1.-), encoded by metr:BSY238_2473.
- Tetrahydrogeranylgeranyl diphosphate + NADPH + H+ <-> Phytyl diphosphate + NADP in the cytosol. RXN-7660 (EC 1.3.1.-), encoded by metr:BSY238_2473.